Lipids in Micrococcus lylae NBRC 15355
Subsystem of EMBL GEMs Micrococcus lylae NBRC 15355, a genome-scale metabolic model of Micrococcus lylae NBRC 15355. It holds 4 reactions and 1 gene.
The model file names no subsystems; reactions are grouped by the subsystem or pathway that their identifiers have in BiGG, VMH, KEGG or MetaCyc, so a group may be only a fragment of its pathway.

- Acetyl-CoA + Decanoyl CoA ⇌ 3-Oxododecanoyl-CoA + CoA in the cytosol. Acetyl CoA C acyltransferase  decanoyl CoA (EC 2.3.1.16), no gene assigned.
- Acetyl-CoA + Dodecanoyl CoA n C120CoA ⇌ 3-Oxotetradecanoyl-CoA + CoA in the cytosol. Acetyl CoA C acyltransferase  dodecanoyl CoA, no gene assigned.
- NAD+ + Decanoyl CoA ⇌ Trans-Dec-2-enoyl-CoA + H+ + NADH in the cytosol. Acyl CoA dehydrogenase  decanoyl CoA (EC 1.1.1, 1.3.99.3), encoded by WP_067189798.1.
- NAD+ + Dodecanoyl CoA n C120CoA ⇌ H+ + NADH + Trans Dodec 2 enoyl CoA in the cytosol. Acyl CoA dehydrogenase  dodecanoyl CoA, encoded by WP_067189798.1.